# Multi-process regulation > SnRK1-kinase regulatory system > SnRK1 protein kinase complex > regulatory subunit beta

Organism: Glycine max
Source: MapMan bin assignment (MapMan store resource 533)

Genes assigned to this bin (10):
- LOC100777497 (SNF1-related protein kinase regulatory subunit beta-2)
- LOC100785077 (SNF1-related protein kinase regulatory subunit beta-3)
- LOC100786269 (SNF1-related protein kinase regulatory subunit beta-2)
- LOC100789052 (SNF1-related protein kinase regulatory subunit beta-1)
- LOC100793165 (SNF1-related protein kinase regulatory subunit beta-1)
- LOC100801399 (SNF1-related protein kinase regulatory subunit beta-2)
- LOC100804752 (SNF1-related protein kinase regulatory subunit beta-2)
- LOC100805688 (SNF1-related protein kinase regulatory subunit beta-2)
- LOC100811585 (SNF1-related protein kinase regulatory subunit beta-2)
- LOC102661902 (SNF1-related protein kinase regulatory subunit beta-3)

Identifier: 27.3.1.2
Parent bin: Multi-process regulation > SnRK1-kinase regulatory system > SnRK1 protein kinase complex
